Vitamin B5 (pantothenate) metabolism

Organism: Caenorhabditis elegans
Source: Reactome R-CEL-199220; GO: pantothenate metabolic process (GO:0015939)

Inferred computationally, by protein orthology, from the curated human pathway; names of forms and residue numbers follow that pathway's proteins.

PMID: 2981478, 12815048

Part of: Metabolism of water-soluble vitamins and cofactors
Child pathways:
- Coenzyme A biosynthesis

Steps (the source gives no order):

Reaction 1: PANK4 hydrolyzes PPANT to pantetheine
PPANT + H2O → Pi + Pantetheine
Takes place in: cytosol
Catalysed by: pnk-1, phosphatase activity (EC 3.1.3)
Where:
  PPANT = D-pantetheine 4'-phosphate(2-)
PMID: 27322068, 32234503
Follows, from another pathway: 3xPPCDC:3FMN decarboxylates PPC (in Coenzyme A biosynthesis)

Reaction 2: Phosphopantetheine conjugation of the ACP domain of FAS
CoA-SH + fasn-1 → PAP + phospho-fasn-1
Takes place in: cytosol
Catalysed by: AASDHPPT (T28H10.1), holo-[acyl-carrier-protein] synthase activity (EC 2.7.8.7)
Where:
  CoA-SH = coenzyme A(4-)
  PAP = adenosine 3',5'-bismonophosphate(4-)
  phospho-fasn-1: with O-phosphopantetheine-L-serine at 2156
PMID: 11286508, 12815048
Follows, from another pathway: COASY phosphorylates DP-CoA (in Coenzyme A biosynthesis)

Reaction 3: ADP(in) + CoA(out) => ADP(out) + CoA(in)
CoA-SH [cytosol] + ADP [mitochondrial matrix] → ADP [cytosol] + CoA [mitochondrial matrix]
Catalysed by: slc-25A42 [mitochondrial inner membrane], coenzyme A transmembrane transporter activity
Where:
  CoA = coenzyme A(4-)
PMID: 19429682, 36983025
Follows, from another pathway: COASY phosphorylates DP-CoA (in Coenzyme A biosynthesis)

Participating genes (sub-pathways included) (8): T05G5.5, T28H10.1, Y65B4A.8, Y71H2AM.6, fasn-1, pnk-1, ppcd-1, slc-25A42